Organism: Desulfacinum infernum DSM 9756. Proteins placed by automatic annotation (unreviewed entries).

Other members. Genes: SAMN02745206_03434 (A0A1M5HU38), SAMN02745206_03437 (A0A1M5HU94)

Pathway: Fe-Mo cofactor biosynthesis (cofactor biosynthesis) in Desulfacinum infernum DSM 9756.
